Equinus Deformity
Mus musculus, Rat Genome Database disease ontology annotations

Plantar declination of the foot.

Identifier: DOID:9001118
Synonyms: Equinus Contracture; Equinus Contractures; Equinus Deformities; Talipes Equinovalgus; Talipes Equinus
Parent terms: is a Talipes
Evidence codes: ISO sequence orthology

Genes annotated directly (2):
- Armc9 (armadillo repeat containing 9): ISO from ClinVar PMID:17576681
- Ext1 (exostosin glycosyltransferase 1): ISO from ClinVar PMID:25741868
